Phospholipid metabolism in Halalkalibacter okhensis

Class: Lipid metabolism. Proteins placed by automatic annotation (unreviewed entries).

Member: acyl phosphate:glycerol-3-phosphate acyltransferase (EC 2.3.1.275). Genes: plsY (LQ50_10175, A0A0B0IHQ2)
  an acyl phosphate + sn-glycerol 3-phosphate = a 1-acyl-sn-glycero-3-phosphate + phosphate [RHEA:34075]
Member: phosphate acyltransferase (EC 2.3.1.274). Genes: plsX (LQ50_13325, A0A0B0IEU7)
  a fatty acyl-[ACP] + phosphate = an acyl phosphate + holo-[ACP] [RHEA:42292]
